Organism: Agromyces protaetiae. Proteins placed by automatic annotation (unreviewed entries).

Sub-pathway: L-homocysteine from S-adenosyl-L-homocysteine
Step 1 of 1: adenosylhomocysteinase (EC 3.13.2.1). Genes: ahcY (ET445_15665, A0A4P6FF27)
  S-adenosyl-L-homocysteine + H2O = L-homocysteine + adenosine [RHEA:21708]

Pathway: L-homocysteine biosynthesis (amino-acid biosynthesis) in Agromyces protaetiae.
